Lipid metabolism > lipid trafficking > endoplasmic reticulum-plastid lipid transfer > TGD lipid importer complex > substrate binding component TGD2
Schrenkiella parvula, MapMan bin assignment (PLAZA 5.0)

Identifier: 5.8.2.2.2
Parent bin: Lipid metabolism > lipid trafficking > endoplasmic reticulum-plastid lipid transfer > TGD lipid importer complex

Genes assigned to this bin (1):
- Sp3g18350
